Valine, leucine and isoleucine biosynthesis in Henningerozyma blattae
Subsystem of ecModel (Yeast-Species-GEMs, ec_Tetrapisispora_blattae_GEM), a genome-scale metabolic model of Henningerozyma blattae. It holds 34 reactions and 12 genes.

1. L-serine deaminase (r_0689), EC 4.3.1.17, 4.3.1.19
   L-serine -> ammonium + pyruvate  (cytoplasm)
   Genes: CHA1

2. L-threonine deaminase (r_0692), EC 4.3.1.17, 4.3.1.19
   L-threonine -> 2-oxobutanoate + ammonium  (cytoplasm)
   Genes: CHA1

3. 2-oxo-4-methyl-3-carboxypentanoate decarboxylation (No1) (r_0030No1)
   (2S)-2-isopropyl-3-oxosuccinate [mitochondrion] + H+ [mitochondrion] + 2.2474e-07 prot_I2H598 [cytoplasm] -> 4-methyl-2-oxopentanoate [mitochondrion] + carbon dioxide [mitochondrion]
   Genes: BAT1

4. leucine transaminase (reversible) (No1) (r_0700_REVNo1)
   4-methyl-2-oxopentanoate [mitochondrion] + L-glutamate [mitochondrion] + 2.584e-07 prot_I2H598 [cytoplasm] -> 2-oxoglutarate [mitochondrion] + L-leucine [mitochondrion]
   Genes: BAT1

5. isoleucine transaminase (No1) (r_0664No1)
   2-oxoglutarate [mitochondrion] + L-isoleucine [mitochondrion] + 2.584e-07 prot_I2H598 [cytoplasm] -> (S)-3-methyl-2-oxopentanoate [mitochondrion] + L-glutamate [mitochondrion]
   Genes: BAT1

6. isoleucine transaminase (reversible) (No1) (r_0664_REVNo1)
   (S)-3-methyl-2-oxopentanoate [mitochondrion] + L-glutamate [mitochondrion] + 2.584e-07 prot_I2H598 [cytoplasm] -> 2-oxoglutarate [mitochondrion] + L-isoleucine [mitochondrion]
   Genes: BAT1

7. leucine transaminase (No1) (r_0700No1)
   2-oxoglutarate [mitochondrion] + L-leucine [mitochondrion] + 3.0933e-07 prot_I2H598 [cytoplasm] -> 4-methyl-2-oxopentanoate [mitochondrion] + L-glutamate [mitochondrion]
   Genes: BAT1

8. valine transaminase, mitochondiral (reversible) (No1) (r_1088_REVNo1)
   3-methyl-2-oxobutanoate [mitochondrion] + L-glutamate [mitochondrion] + 2.584e-07 prot_I2H598 [cytoplasm] -> 2-oxoglutarate [mitochondrion] + L-valine [mitochondrion]
   Genes: BAT1

9. valine transaminase, mitochondiral (No1) (r_1088No1)
   2-oxoglutarate [mitochondrion] + L-valine [mitochondrion] + 2.2474e-07 prot_I2H598 [cytoplasm] -> 3-methyl-2-oxobutanoate [mitochondrion] + L-glutamate [mitochondrion]
   Genes: BAT1

10. 2-isopropylmalate synthase (r_0025), EC 2.3.3.13
   3-methyl-2-oxobutanoate + acetyl-CoA + H2O -> 2-isopropylmalate + coenzyme A + H+  (mitochondrion)
   Genes: LEU4

11. acetolactate synthase (arm) (arm_r_0097)
   H+ + 2 pyruvate -> pmet_r_0097  (mitochondrion)
   Genes: (ILV6 and ILV2) or ILV2

12. acetolactate synthase (No1) (r_0097No1)
   3.4507e-05 prot_I2H3M6 [cytoplasm] + 3.4507e-05 prot_I2H8U8 [cytoplasm] + pmet_r_0097 [mitochondrion] -> 2-acetyllactic acid [mitochondrion] + carbon dioxide [mitochondrion]
   Genes: ILV6 and ILV2

13. acetohydroxy acid isomeroreductase (No1) (r_0096No1)
   2-acetyllactic acid [mitochondrion] + H+ [mitochondrion] + NADPH [mitochondrion] + 0.00039683 prot_I2GWX5 [cytoplasm] -> (R)-2,3-dihydroxy-3-methylbutanoate [mitochondrion] + NADP(+) [mitochondrion]
   Genes: ILV5

14. dihydroxy-acid dehydratase (2,3-dihydroxy-3-methylbutanoate) (r_0352), EC 4.2.1.9
   (R)-2,3-dihydroxy-3-methylbutanoate -> 3-methyl-2-oxobutanoate + H2O  (mitochondrion)
   Genes: ILV3

15. acetolactate synthase (No2) (r_0097No2)
   3.4507e-05 prot_I2H8U8 [cytoplasm] + pmet_r_0097 [mitochondrion] -> 2-acetyllactic acid [mitochondrion] + carbon dioxide [mitochondrion]
   Genes: ILV2

16. L-threonine deaminase (No1) (r_0693No1)
   L-threonine [mitochondrion] + 9.6787e-07 prot_I2H1Q1 [cytoplasm] -> 2-oxobutanoate [mitochondrion] + ammonium [mitochondrion]
   Genes: ILV1

17. 2-aceto-2-hydroxybutanoate synthase (arm) (arm_r_0016)
   2-oxobutanoate + H+ + pyruvate -> pmet_r_0016  (mitochondrion)
   Genes: (ILV6 and ILV2) or ILV2

18. 2-aceto-2-hydroxybutanoate synthase (No1) (r_0016No1)
   pmet_r_0016 [mitochondrion] + 1.7253e-05 prot_I2H3M6 [cytoplasm] + 1.7253e-05 prot_I2H8U8 [cytoplasm] -> (S)-2-acetyl-2-hydroxybutanoate [mitochondrion] + carbon dioxide [mitochondrion]
   Genes: ILV6 and ILV2

19. ketol-acid reductoisomerase (2-aceto-2-hydroxybutanoate) (No1) (r_0669No1)
   (S)-2-acetyl-2-hydroxybutanoate [mitochondrion] + H+ [mitochondrion] + NADPH [mitochondrion] + 0.00039683 prot_I2GWX5 [cytoplasm] -> (2R,3R)-2,3-dihydroxy-3-methylpentanoate [mitochondrion] + NADP(+) [mitochondrion]
   Genes: ILV5

20. dihydroxy-acid dehydratase (2,3-dihydroxy-3-methylpentanoate) (r_0353), EC 4.2.1.9
   (2R,3R)-2,3-dihydroxy-3-methylpentanoate -> (S)-3-methyl-2-oxopentanoate + H2O  (mitochondrion)
   Genes: ILV3

21. 2-aceto-2-hydroxybutanoate synthase (No2) (r_0016No2)
   pmet_r_0016 [mitochondrion] + 1.7253e-05 prot_I2H8U8 [cytoplasm] -> (S)-2-acetyl-2-hydroxybutanoate [mitochondrion] + carbon dioxide [mitochondrion]
   Genes: ILV2

22. 2-isopropylmalate synthase (r_0024), EC 2.3.3.13
   3-methyl-2-oxobutanoate + acetyl-CoA + H2O -> 2-isopropylmalate + coenzyme A + H+  (cytoplasm)
   Genes: LEU4 or LEU9

23. 2-isopropylmalate hydratase (reversible) (No1) (r_0023_REVNo1)
   2-isopropylmalate + 2.9965e-05 prot_I2GX39 -> 2-isopropylmaleic acid + H2O  (cytoplasm)
   Genes: LEU1

24. 2-isopropylmalate hydratase (No1) (r_0023No1)
   2-isopropylmaleic acid + H2O + 2.9965e-05 prot_I2GX39 -> 2-isopropylmalate  (cytoplasm)
   Genes: LEU1

25. 3-isopropylmalate dehydratase (reversible) (No1) (r_0060_REVNo1)
   2-isopropylmaleic acid + H2O + 2.9965e-05 prot_I2GX39 -> (2R,3S)-3-isopropylmalate  (cytoplasm)
   Genes: LEU1

26. 3-isopropylmalate dehydrogenase (r_0061), EC 1.1.1.85
   (2R,3S)-3-isopropylmalate + NAD -> (2S)-2-isopropyl-3-oxosuccinate + H+ + NADH  (cytoplasm)
   Genes: LEU2

27. 2-oxo-4-methyl-3-carboxypentanoate decarboxylation (r_0029), EC 2.6.1.42
   (2S)-2-isopropyl-3-oxosuccinate + H+ -> 4-methyl-2-oxopentanoate + carbon dioxide  (cytoplasm)
   Genes: BAT2

28. leucine transaminase (reversible) (r_0699_REV), EC 2.6.1.42
   4-methyl-2-oxopentanoate + L-glutamate -> 2-oxoglutarate + L-leucine  (cytoplasm)
   Genes: BAT2

29. isoleucine transaminase (r_0663), EC 2.6.1.42
   2-oxoglutarate + L-isoleucine -> (S)-3-methyl-2-oxopentanoate + L-glutamate  (cytoplasm)
   Genes: BAT2

30. isoleucine transaminase (reversible) (r_0663_REV), EC 2.6.1.42
   (S)-3-methyl-2-oxopentanoate + L-glutamate -> 2-oxoglutarate + L-isoleucine  (cytoplasm)
   Genes: BAT2

31. leucine transaminase (r_0699), EC 2.6.1.42
   2-oxoglutarate + L-leucine -> 4-methyl-2-oxopentanoate + L-glutamate  (cytoplasm)
   Genes: BAT2

32. valine transaminase (reversible) (r_1087_REV), EC 2.6.1.42
   3-methyl-2-oxobutanoate + L-glutamate -> 2-oxoglutarate + L-valine  (cytoplasm)
   Genes: BAT2

33. valine transaminase (r_1087), EC 2.6.1.42
   2-oxoglutarate + L-valine -> 3-methyl-2-oxobutanoate + L-glutamate  (cytoplasm)
   Genes: BAT2

34. 3-isopropylmalate dehydratase (No1) (r_0060No1)
   (2R,3S)-3-isopropylmalate + 2.9965e-05 prot_I2GX39 -> 2-isopropylmaleic acid + H2O  (cytoplasm)
   Genes: LEU1

Genes: LEU4, LEU9, BAT2, LEU2, ILV3, CHA1, ILV6, ILV2, LEU1, BAT1, ILV5, ILV1